Organism: Carica papaya
Source: MapMan bin assignment (PLAZA 5.0)

Genes assigned to this bin (2):
- Cpa.g.sc5.204
- Cpa.g.sc12.31

MapMan bin: RNA biosynthesis > DNA-dependent RNA polymerase (Pol) complexes > Pol I-V shared regulatory components > subunit 5
Identifier: 15.1.6.3
Parent bin: RNA biosynthesis > DNA-dependent RNA polymerase (Pol) complexes > Pol I-V shared regulatory components
